Pentose and glucuronate interconversions - Aquibium oceanicum
KEGG pathway meso00040
Organism: Aquibium oceanicum (Prokaryotes > Bacteria > Alphaproteobacteria > Aquibium)
The steps and any description are KEGG's general ones. This genome's genes are matched to them by orthology.
Only part of this genome's gene assignments is listed here.
Class: Metabolism > Carbohydrate metabolism

Reactions
  D-Glucuronate <=> D-Fructuronate (R01482, EC 5.3.1.12). Catalysed by glucuronate isomerase: BSQ44_05205.
  D-Galacturonate <=> D-Tagaturonate (R01983, EC 5.3.1.12). Catalysed by glucuronate isomerase: BSQ44_05205.
  3-Dehydro-L-gulonate => 3-Dehydro-L-gulonate 6-phosphate. 3-Dehydro-L-gulonate + ATP <=> 3-Dehydro-L-gulonate 6-phosphate + ADP (R07127, EC 2.7.1.53). Catalysed by L-xylulokinase: BSQ44_07920.
  L-Xylulose <=> L-Xylulose 5-phosphate. ATP + L-Xylulose <=> ADP + L-Xylulose 5-phosphate (R01901, EC 2.7.1.53). Catalysed by L-xylulokinase: BSQ44_07920.
  D-Xylonate <=> 2-Dehydro-3-deoxy-D-xylonate. D-Xylonate <=> 2-Dehydro-3-deoxy-D-xylonate + H2O (R02429, EC 4.2.1.82). Catalysed by xylonate dehydratase: BSQ44_20795.
